Glycogen biosynthesis in Vibrio renipiscarius

Class: Glycan biosynthesis. Proteins placed by automatic annotation (unreviewed entries).

Member: glucose-1-phosphate adenylyltransferase (EC 2.7.7.27). Genes: glgC (OJ16_13830, A0A0C2N8D9), glgC (OJ16_13365, A0A0C2NSF0)
  alpha-D-glucose 1-phosphate + ATP + H(+) = ADP-alpha-D-glucose + diphosphate [RHEA:12120]
Member: starch synthase (EC 2.4.1.21). Genes: glgA (OJ16_13360, A0A0C2NBV0)
  [(1->4)-alpha-D-glucosyl](n) + ADP-alpha-D-glucose = [(1->4)-alpha-D-glucosyl](n+1) + ADP + H(+) [RHEA:18189]
Other members. Genes: glgB (OJ16_16070, A0A0C2JJN0)
